L-tryptophan biosynthesis in Debaryomyces hansenii CBS767

Class: Amino-acid biosynthesis. Proteins placed by automatic annotation (unreviewed entries).

Sub-pathway: L-tryptophan from chorismate
Step 4 of 5: indole-3-glycerol-phosphate synthase (EC 4.1.1.48); anthranilate synthase (EC 4.1.3.27). Genes: DEHA2B12034g (Q6BWE2)
  1-(2-carboxyphenylamino)-1-deoxy-D-ribulose 5-phosphate + H(+) = (1S,2R)-1-C-(indol-3-yl)glycerol 3-phosphate + CO2 + H2O [RHEA:23476]
  chorismate + L-glutamine = anthranilate + pyruvate + L-glutamate + H(+) [RHEA:21732]
Step 5 of 5: tryptophan synthase (EC 4.2.1.20). Genes: DEHA2D12320g (Q6BS14)
  (1S,2R)-1-C-(indol-3-yl)glycerol 3-phosphate + L-serine = D-glyceraldehyde 3-phosphate + L-tryptophan + H2O [RHEA:10532]

Not placed at a step:
Other members. Genes: DEHA2A13266g (Q6BY13), DEHA2A07480g (Q6BYR7)
